Regulon: C.cajan_32294 targets
Species: Cajanus cajan
Database: PlantRegMap
Method: promoter motif matches that lie in conserved elements or pass the FunTFBS conservation filter

Targets with a functional binding site (FunTFBS) (130):
C.cajan_24646, C.cajan_32277, C.cajan_29254, C.cajan_31635, C.cajan_22048, C.cajan_29209, C.cajan_11082, C.cajan_24194, C.cajan_43875, C.cajan_10962, C.cajan_10908, C.cajan_00461, C.cajan_41442, C.cajan_01992, C.cajan_09246, C.cajan_32186, C.cajan_17016, C.cajan_08694, C.cajan_12391, C.cajan_26473, C.cajan_08873, C.cajan_29802, C.cajan_46489, C.cajan_20753, C.cajan_04277,
C.cajan_23139, C.cajan_43277, C.cajan_05541, C.cajan_14416, C.cajan_11047, C.cajan_40694, C.cajan_09837, C.cajan_34482, C.cajan_11860, C.cajan_20859, C.cajan_29333, C.cajan_31473, C.cajan_36182, C.cajan_27397, C.cajan_29817, C.cajan_12769, C.cajan_04071, C.cajan_07738, C.cajan_19978, C.cajan_39983, C.cajan_18220, C.cajan_31831, C.cajan_08483, C.cajan_37971, C.cajan_26812,
C.cajan_28918, C.cajan_04790, C.cajan_07410, C.cajan_19401, C.cajan_31272, C.cajan_19594, C.cajan_20112, C.cajan_24531, C.cajan_33234, C.cajan_19559, C.cajan_22502, C.cajan_01728, C.cajan_12532, C.cajan_25602, C.cajan_19165, C.cajan_29281, C.cajan_24676, C.cajan_03807, C.cajan_05521, C.cajan_43674, C.cajan_03109, C.cajan_08519, C.cajan_11941, C.cajan_04382, C.cajan_17948,
C.cajan_25148, C.cajan_12897, C.cajan_27975, C.cajan_15921, C.cajan_21609, C.cajan_14597, C.cajan_04189, C.cajan_04010, C.cajan_30846, C.cajan_16221, C.cajan_03735, C.cajan_12062, C.cajan_23157, C.cajan_01764, C.cajan_12605, C.cajan_29195, C.cajan_16915, C.cajan_39449, C.cajan_37468, C.cajan_25129, C.cajan_29793, C.cajan_32386, C.cajan_03643, C.cajan_15585, C.cajan_23732,
C.cajan_05959, C.cajan_06625, C.cajan_12980, C.cajan_01684, C.cajan_09569, C.cajan_28143, C.cajan_32506, C.cajan_11208, C.cajan_13500, C.cajan_34267, C.cajan_13040, C.cajan_12585, C.cajan_09968, C.cajan_31129, C.cajan_00569, C.cajan_18157, C.cajan_09772, C.cajan_12606, C.cajan_02478, C.cajan_41726, C.cajan_00358, C.cajan_43383, C.cajan_14205, C.cajan_19451, C.cajan_35463,
C.cajan_17386, C.cajan_05519, C.cajan_25424, C.cajan_21451, C.cajan_09196

Targets with a motif in a conserved element (214):
C.cajan_34784 C.cajan_31253 C.cajan_44316 C.cajan_02238 C.cajan_12491 C.cajan_26010 C.cajan_37387 C.cajan_10821 C.cajan_08009 C.cajan_22439 C.cajan_40429 C.cajan_12503 C.cajan_00477 C.cajan_08576 C.cajan_23806 C.cajan_05107 C.cajan_12425 C.cajan_40820 C.cajan_26830 C.cajan_42712 C.cajan_04108 C.cajan_29197 C.cajan_25539 C.cajan_29774 C.cajan_22858
C.cajan_25026 C.cajan_01810 C.cajan_13244 C.cajan_36398 C.cajan_25460 C.cajan_39839 C.cajan_06706 C.cajan_43952 C.cajan_09593 C.cajan_10649 C.cajan_39921 C.cajan_41470 C.cajan_29384 C.cajan_10706 C.cajan_28038 C.cajan_07031 C.cajan_10459 C.cajan_18878 C.cajan_04013 C.cajan_14026 C.cajan_39788 C.cajan_06418 C.cajan_09495 C.cajan_00353 C.cajan_20954
C.cajan_25697 C.cajan_09591 C.cajan_11895 C.cajan_33424 C.cajan_19591 C.cajan_26851 C.cajan_14592 C.cajan_35459 C.cajan_42970 C.cajan_35797 C.cajan_23502 C.cajan_46460 C.cajan_20988 C.cajan_31769 C.cajan_32687 C.cajan_10448 C.cajan_40120 C.cajan_28622 C.cajan_18532 C.cajan_38394 C.cajan_11985 C.cajan_22517 C.cajan_15294 C.cajan_24192 C.cajan_22902
C.cajan_01304 C.cajan_06040 C.cajan_10671 C.cajan_10759 C.cajan_39447 C.cajan_25904 C.cajan_09160 C.cajan_27989 C.cajan_38484 C.cajan_14031 C.cajan_17045 C.cajan_23059 C.cajan_18365 C.cajan_34452 C.cajan_32230 C.cajan_24396 C.cajan_04863 C.cajan_24714 C.cajan_38030 C.cajan_45444 C.cajan_41392 C.cajan_30557 C.cajan_05296 C.cajan_20131 C.cajan_22535
C.cajan_04135 C.cajan_35494 C.cajan_02975 C.cajan_08897 C.cajan_00073 C.cajan_11850 C.cajan_04134 C.cajan_20544 C.cajan_38409 C.cajan_13635 C.cajan_35451 C.cajan_36303 C.cajan_22862 C.cajan_20837 C.cajan_11291 C.cajan_36041 C.cajan_02974 C.cajan_03534 C.cajan_34764 C.cajan_11865 C.cajan_06643 C.cajan_13630 C.cajan_32081 C.cajan_17057 C.cajan_23489
C.cajan_06100 C.cajan_22737 C.cajan_38486 C.cajan_03999 C.cajan_04094 C.cajan_16934 C.cajan_09966 C.cajan_12270 C.cajan_40636 C.cajan_38535 C.cajan_05266 C.cajan_13084 C.cajan_43503 C.cajan_41346 C.cajan_04846 C.cajan_14383 C.cajan_22888 C.cajan_20134 C.cajan_10613 C.cajan_00377 C.cajan_13623 C.cajan_07512 C.cajan_16745 C.cajan_45642 C.cajan_28125
C.cajan_07531 C.cajan_26147 C.cajan_09456 C.cajan_30931 C.cajan_48036 C.cajan_05984 C.cajan_13650 C.cajan_43610 C.cajan_11218 C.cajan_10678 C.cajan_23413 C.cajan_36127 C.cajan_26929 C.cajan_17299 C.cajan_32362 C.cajan_25851 C.cajan_01760 C.cajan_06280 C.cajan_08059 C.cajan_33620 C.cajan_19407 C.cajan_11935 C.cajan_27686 C.cajan_01005 C.cajan_39059
C.cajan_16056 C.cajan_41473 C.cajan_41100 C.cajan_23030 C.cajan_13096 C.cajan_06909 C.cajan_25446 C.cajan_24355 C.cajan_40644 C.cajan_46132 C.cajan_43039 C.cajan_19114 C.cajan_00077 C.cajan_29010 C.cajan_30706 C.cajan_26149 C.cajan_39111 C.cajan_18109 C.cajan_44835 C.cajan_29201 C.cajan_24675 C.cajan_11961 C.cajan_11788 C.cajan_26894 C.cajan_16702
C.cajan_07296 C.cajan_19022 C.cajan_15679 C.cajan_44510 C.cajan_25841 C.cajan_24711 C.cajan_21636 C.cajan_04305 C.cajan_12302 C.cajan_34550 C.cajan_25048 C.cajan_10486 C.cajan_01673 C.cajan_30226
